UDP-alpha-D-glucuronate biosynthesis in Leptospira kanakyensis

Class: Nucleotide-sugar biosynthesis. Proteins placed by automatic annotation (unreviewed entries).

Sub-pathway: UDP-alpha-D-glucuronate from UDP-alpha-D-glucose
Step 1 of 1: UDP-glucose 6-dehydrogenase (EC 1.1.1.22). Genes: EHQ18_16605 (A0A6N4PZH7)
  UDP-alpha-D-glucose + 2 NAD(+) + H2O = UDP-alpha-D-glucuronate + 2 NADH + 3 H(+) [RHEA:23596]
